Fluorobenzoate degradation - Fictibacillus arsenicus
KEGG pathway far00364
Organism: Fictibacillus arsenicus (Prokaryotes > Bacteria > Bacilli > Fictibacillus)
The steps and any description are KEGG's general ones. This genome's genes are matched to them by orthology.
Class: Metabolism > Xenobiotics biodegradation and metabolism

## Reactions
* 3-Fluorocatechol => 2-Fluoro-cis,cis-muconate. 3-Fluorocatechol + Oxygen <=> 2-Fluoro-cis,cis-muconate (R08114, EC 1.13.11.1). Catalysed by catechol 1,2-dioxygenase: ABE41_002765.
* 4-Fluorocatechol => 3-Fluoro-cis,cis-muconate. 4-Fluorocatechol + Oxygen <=> 3-Fluoro-cis,cis-muconate (R08115, EC 1.13.11.1). Catalysed by catechol 1,2-dioxygenase: ABE41_002765.
* 3-Fluoro-cis,cis-muconate <=> 4-Fluoromuconolactone (R08116, EC 5.5.1.1). Catalysed by muconate cycloisomerase: ABE41_002780.
